EMBL GEMs Paraburkholderia caryophylli Ballard 720: genome-scale metabolic model of Paraburkholderia caryophylli Ballard 720
Built automatically with CarveMe from the RefSeq genome (Machado et al. 2018, PMID 30192979).

The model has 2109 reactions, 1442 metabolites and 1227 genes. Metabolites by compartment: cytosol 949, periplasm 276, extracellular space 217.
The model file names no subsystems; reactions are grouped by the subsystem or pathway that their identifiers have in BiGG, VMH, KEGG or MetaCyc, so a group may be only a fragment of its pathway.

Subsystems (reactions, genes):
- Exchange and demand reactions: 220, 0
- Transport, Inner Membrane: 197, 170
- Glycerophospholipid metabolism: 167, 31
- Transport, Outer Membrane Porin: 162, 7
- Cofactor and Prosthetic Group Biosynthesis: 141, 138
- Cell Envelope Biosynthesis: 119, 60
- Alternate Carbon Metabolism: 114, 124
- Transport: 87, 103
- Nucleotide Salvage Pathway: 80, 72
- Membrane Lipid Metabolism: 52, 37
- Arginine and proline metabolism: 44, 44
- Inorganic Ion Transport and Metabolism: 39, 35
- Transport, extracellular: 35, 18
- Lipopolysaccharide Biosynthesis / Recycling: 34, 34
- Murein Recycling: 29, 23
- Oxidative Phosphorylation: 27, 42
- PHAs Metabolism: 24, 3
- Aromatic Compounds Degradation, B Ketoadipate pathway: 23, 25
- Purine and Pyrimidine Biosynthesis: 23, 23
- Glycolysis / Gluconeogenesis: 22, 29
- Tyrosine, Tryptophan, and Phenylalanine Metabolism: 20, 34
- Transport, Outer Membrane: 18, 5
- Valine, leucine, and isoleucine metabolism: 18, 19
- Reactions with no subsystem: 18, 15
- Histidine metabolism: 16, 22
- Methionine Metabolism: 15, 15
- Threonine and Lysine Metabolism: 13, 17
- Pentose phosphate pathway: 13, 15
- Folate Metabolism: 12, 10
- Lysine metabolism: 11, 5
- Pyruvate metabolism: 11, 12
- Citric Acid Cycle: 11, 15
- Cysteine Metabolism: 11, 18
- Membrane Metabolism: 11, 4
- Murein Biosynthesis: 11, 10
- Alanine and Aspartate Metabolism: 10, 21
- Carbohydrates and related molecules: 10, 5
- Nitrogen metabolism: 10, 9
- Amino acids and related molecules: 9, 4
- Glycine and Serine Metabolism: 9, 18
- Tyrosine metabolism: 8, 6
- Anaplerotic Reactions: 8, 11
- 4 hydroxyphenylacetate catabolism: 7, 5
- Energy Metabolism: 7, 7
- Phosphate and sulfur: 7, 1
- Lipids: 6, 4
- Fatty acid activation: 6, 2
- Glutamate metabolism: 6, 8
- Putative Transporters: 5, 3
- Valine, leucine and isoleucine degradation: 5, 4
- Glucan Metabolism: 5, 3
- Sulfur metabolism: 4, 5
- Methylglyoxal Metabolism: 4, 9
- Xylan Metabolism: 4, 2
- Glyoxylate Metabolism: 4, 5
- Glycine, serine, alanine, and threonine metabolism: 4, 5
- Glycolysis: 3, 4
- Aromatic Acid Breakdown: 3, 3
- Fatty Acid Degradation: 3, 5
- Vitamins and Cofactor Biosynthesis: 3, 3
- Butanoate metabolism: 3, 4
- Glycerolipid metabolism: 3, 6
- Purine metabolism: 3, 2
- ATP-driven transport: 3, 9
- Glycine, serine and threonine metabolism: 3, 4
- Other Amino Acid Metabolism: 3, 7
- Nucleotides: 3, 3
- Pyrimidine catabolism: 3, 1
- Fructose and mannose metabolism: 3, 4
- Central Metabolism: 3, 4
- Glyoxylate and dicarboxylate metabolism: 3, 7
- NAD Metabolism: 3, 2
- Propanoate metabolism: 2, 4
- Purine synthesis: 2, 1
- TCA cycle: 2, 3
- Amino Acid Metabolism: 2, 3
- Redox Metabolism: 2, 3
- Alternate Carbon and Nitrogen source, Amines and Polyamines Metabolism: 2, 2
- Starch and sucrose metabolism: 2, 3
- Aromatic Compound degradation: 2, 2
- Transport, ABC system: 2, 5
- Secondary transporters: 2, 1
- Folate biosynthesis: 2, 1
- Riboflavin metabolism: 2, 3
- Nucleotides and nucleic acids: 2, 3
- Fatty Acid Metabolism: 2, 1
- Photosynthesis: 2, 0
- Calvin cycle/Pentose phosphate pathway: 2, 1
- Glutathione metabolism: 2, 2
- Biomass and maintenance functions: 2, 4
- Gluconeogenesis: 2, 2
- Respiration: 2, 2
- Benzoate degradation: 1, 2
- Urea cycle and metabolism of amino groups: 1, 1
- Pyruvate Met: 1, 1
- Thiamine metabolism: 1, 0
- Purine metabolism (De novo): 1, 2
- IMP Biosynthesis: 1, 1
- ARG transport: 1, 1
- Pyrimidine metabolism: 1, 1
- UTP/CTP de novo Synthesis: 1, 0
- Phenylacetyl-CoA pathway: 1, 3
- Cellulose Metabolism: 1, 1
- Methane metabolism: 1, 10
- Membrane bioenergetics: 1, 0
- Galactose metabolism: 1, 0
- Terpenoid backbone biosynthesis: 1, 1
- Laminarine Metabolism: 1, 2
- Polyprenyl Metabolism: 1, 1
- 1 2 Propanediol Catabolism: 1, 1
- Inositol Metabolism: 1, 2
- Respiratory chain: 1, 1
- Nicotinate and nicotinamide metabolism: 1, 1
- Other: 1, 0
- ORN transport: 1, 4
- Phenylalanine metabolism: 1, 5
- Vitamin B6 metabolism: 1, 2
- Raffinose Metabolism: 1, 1
- Alternate Carbon source: 1, 0
- Carbon fixation: 1, 2
- Glycogen and sucrose metabolism: 1, 0
- Alanine, aspartate and glutamate metabolism: 1, 1
- Oxidoreduction of electron transfer metabolites: 1, 1
- Lipopolysaccharide biosynthesis: 1, 1
- Cofactor and Prosthetic Group Metabolism: 1, 2
- Tryptophan metabolism: 1, 5
- UREA CYCLE: 1, 7

Biomass reaction Biomass reaction: 0.000215957 10-Formyltetrahydrofolate + 0.497466 L-Alanine + 0.000215957 S-Adenosyl-L-methionine + 0.286451 L-Arginine + 0.233442 L-Asparagine + 0.233442 L-Aspartate + 52.4155 ATP + 0.00504062 Calcium + 0.00504062 Chloride + 0.000557809 Coenzyme A + 9.68419e-05 Co2+ + 0.129292 CTP + 0.000686609 Cu2+ + 0.0886878 L-Cysteine + 0.0253397 DATP + 0.0261638 DCTP + 0.0261638 DGTP + 0.0253397 DTTP + 0.000215957 Flavin adenine dinucleotide oxidized + 0.00650293 Fe2+ + 0.00756142 Fe3+ + 0.254849 L-Glutamine + 0.254849 L-Glutamate + 0.59329 Glycine + 0.208303 GTP + 47.0666 H2O + 0.0917461 L-Histidine + 0.281354 L-Isoleucine + 0.189029 Potassium + 0.436303 L-Leucine + 0.332324 L-Lysine + 0.148832 L-Methionine + 0.00840103 Magnesium + 0.000215957 5,10-Methylenetetrahydrofolate + 0.000669178 Mn2+ + 9.68419e-05 Menaquinol 8 + 0.00177318 Nicotinamide adenine dinucleotide + 0.000432883 Nicotinamide adenine dinucleotide phosphate + 0.179414 L-Phenylalanine + 0.214074 L-Proline + 0.000215957 Pyridoxal 5'-phosphate + 0.000215957 Riboflavin + 0.208977 L-Serine + 0.004201 Sulfate + 0.000215957 5,6,7,8-Tetrahydrofolate + 0.000215957 Thiamine diphosphate + 0.245675 L-Threonine + 0.0550478 L-Tryptophan + 0.133541 L-Tyrosine + 0.0968419 Undecaprenyl-diphospho-N-acetylmuramoyl-(N-acetylglucosamine)-L-ala-D-glu-meso-2,6-diaminopimeloyl-D-ala-D-ala + 0.139553 UTP + 0.409798 L-Valine + 0.000330231 Zinc => 52.2462 ADP + 52.2462 H+ + 52.242 Phosphate + 0.749462 Diphosphate